One subsystem of Lelliottia_amnigena_S43_bc43_testmultiplegenomes (TheMEMOLab/SalmonMicrobialGenomeAtlas_SMGA), a genome-scale metabolic model of Lelliottia amnigena: 6 reactions and 30 genes.
The model file names no subsystems; reactions are grouped by the subsystem or pathway that their identifiers have in BiGG, VMH, KEGG or MetaCyc, so a group may be only a fragment of its pathway.

- H+ + Bicarbonate <=> H2O + CO2 in the cytosol. carbonate hydro lyase carbon dioxide forming (EC 4.2.1.1), encoded by (Lelliottia_amnigena_S43_bc43__testmultiplegenomes.RAST.CDS.5775 or Lelliottia_amnigena_S43_bc43__testmultiplegenomes.RAST.CDS.5774 or Lelliottia_amnigena_S43_bc43__testmultiplegenomes.RAST.CDS.7687) or Lelliottia_amnigena_S43_bc43__testmultiplegenomes.RAST.CDS.4220.
- H2O + Ammonium + NAD+ <=> 2 H+ + NADH + hdxlamn in the cytosol. ammonia NAD plus oxidoreductase (EC 1.7.1.10, 1.7.99.1), encoded by Lelliottia_amnigena_S43_bc43__testmultiplegenomes.RAST.CDS.6899 or Lelliottia_amnigena_S43_bc43__testmultiplegenomes.RAST.CDS.6898.
- 5 H+ + 3 NADH + Nitrite => 2 H2O + Ammonium + 3 NAD+ in the cytosol. NIRBD RXNc (EC 1.6.6.-, 1.7.1.15, 1.7.1.4), encoded by (Lelliottia_amnigena_S43_bc43__testmultiplegenomes.RAST.CDS.4386 or Lelliottia_amnigena_S43_bc43__testmultiplegenomes.RAST.CDS.4385 or Lelliottia_amnigena_S43_bc43__testmultiplegenomes.RAST.CDS.4380 or Lelliottia_amnigena_S43_bc43__testmultiplegenomes.RAST.CDS.2305 or Lelliottia_amnigena_S43_bc43__testmultiplegenomes.RAST.CDS.2301 or Lelliottia_amnigena_S43_bc43__testmultiplegenomes.RAST.CDS.4381 or Lelliottia_amnigena_S43_bc43__testmultiplegenomes.RAST.CDS.4382 or Lelliottia_amnigena_S43_bc43__testmultiplegenomes.RAST.CDS.2306 or Lelliottia_amnigena_S43_bc43__testmultiplegenomes.RAST.CDS.2304 or Lelliottia_amnigena_S43_bc43__testmultiplegenomes.RAST.CDS.2300 or Lelliottia_amnigena_S43_bc43__testmultiplegenomes.RAST.CDS.2303 or Lelliottia_amnigena_S43_bc43__testmultiplegenomes.RAST.CDS.2302 or Lelliottia_amnigena_S43_bc43__testmultiplegenomes.RAST.CDS.4384 or Lelliottia_amnigena_S43_bc43__testmultiplegenomes.RAST.CDS.4387 or Lelliottia_amnigena_S43_bc43__testmultiplegenomes.RAST.CDS.4383 or Lelliottia_amnigena_S43_bc43__testmultiplegenomes.RAST.CDS.4388) and (Lelliottia_amnigena_S43_bc43__testmultiplegenomes.RAST.CDS.2295 or Lelliottia_amnigena_S43_bc43__testmultiplegenomes.RAST.CDS.2294 or Lelliottia_amnigena_S43_bc43__testmultiplegenomes.RAST.CDS.2298 or Lelliottia_amnigena_S43_bc43__testmultiplegenomes.RAST.CDS.2299 or Lelliottia_amnigena_S43_bc43__testmultiplegenomes.RAST.CDS.2297 or Lelliottia_amnigena_S43_bc43__testmultiplegenomes.RAST.CDS.2296) and Lelliottia_amnigena_S43_bc43__testmultiplegenomes.RAST.CDS.4389.
- 5 H+ + 3 NADPH + Nitrite => 2 H2O + Ammonium + 3 NADP+ in the cytosol. Nitrite reductase NADPH (EC 1.7.1.4), encoded by Lelliottia_amnigena_S43_bc43__testmultiplegenomes.RAST.CDS.4389 or (Lelliottia_amnigena_S43_bc43__testmultiplegenomes.RAST.CDS.4386 or Lelliottia_amnigena_S43_bc43__testmultiplegenomes.RAST.CDS.4385 or Lelliottia_amnigena_S43_bc43__testmultiplegenomes.RAST.CDS.2301 or Lelliottia_amnigena_S43_bc43__testmultiplegenomes.RAST.CDS.2305 or Lelliottia_amnigena_S43_bc43__testmultiplegenomes.RAST.CDS.4380 or Lelliottia_amnigena_S43_bc43__testmultiplegenomes.RAST.CDS.2300 or Lelliottia_amnigena_S43_bc43__testmultiplegenomes.RAST.CDS.2306 or Lelliottia_amnigena_S43_bc43__testmultiplegenomes.RAST.CDS.4382 or Lelliottia_amnigena_S43_bc43__testmultiplegenomes.RAST.CDS.4381 or Lelliottia_amnigena_S43_bc43__testmultiplegenomes.RAST.CDS.2304 or Lelliottia_amnigena_S43_bc43__testmultiplegenomes.RAST.CDS.4384 or Lelliottia_amnigena_S43_bc43__testmultiplegenomes.RAST.CDS.4387 or Lelliottia_amnigena_S43_bc43__testmultiplegenomes.RAST.CDS.4383 or Lelliottia_amnigena_S43_bc43__testmultiplegenomes.RAST.CDS.4388 or Lelliottia_amnigena_S43_bc43__testmultiplegenomes.RAST.CDS.2303 or Lelliottia_amnigena_S43_bc43__testmultiplegenomes.RAST.CDS.2302).
- H+ + NADH + 2 Nitric oxide => H2O + NAD+ + Nitrous oxide in the cytosol. nitrous oxide NAD plus oxidoreductase (EC 1.7.1.14), encoded by Lelliottia_amnigena_S43_bc43__testmultiplegenomes.RAST.CDS.3148.
- 2 H+ + cbmt => CO2 + Ammonium in the cytosol. carbamate hydro lyase (EC 3.5.1.110, 4.2.1.104), encoded by unknown gene.

Genes: Lelliottia_amnigena_S43_bc43__testmultiplegenomes.RAST.CDS.5775, Lelliottia_amnigena_S43_bc43__testmultiplegenomes.RAST.CDS.5774, Lelliottia_amnigena_S43_bc43__testmultiplegenomes.RAST.CDS.7687, Lelliottia_amnigena_S43_bc43__testmultiplegenomes.RAST.CDS.4220, Lelliottia_amnigena_S43_bc43__testmultiplegenomes.RAST.CDS.6899, Lelliottia_amnigena_S43_bc43__testmultiplegenomes.RAST.CDS.6898, Lelliottia_amnigena_S43_bc43__testmultiplegenomes.RAST.CDS.4386, Lelliottia_amnigena_S43_bc43__testmultiplegenomes.RAST.CDS.4385, Lelliottia_amnigena_S43_bc43__testmultiplegenomes.RAST.CDS.4380, Lelliottia_amnigena_S43_bc43__testmultiplegenomes.RAST.CDS.2305, Lelliottia_amnigena_S43_bc43__testmultiplegenomes.RAST.CDS.2301, Lelliottia_amnigena_S43_bc43__testmultiplegenomes.RAST.CDS.4381, Lelliottia_amnigena_S43_bc43__testmultiplegenomes.RAST.CDS.4382, Lelliottia_amnigena_S43_bc43__testmultiplegenomes.RAST.CDS.2306, Lelliottia_amnigena_S43_bc43__testmultiplegenomes.RAST.CDS.2304, Lelliottia_amnigena_S43_bc43__testmultiplegenomes.RAST.CDS.2300, Lelliottia_amnigena_S43_bc43__testmultiplegenomes.RAST.CDS.2303, Lelliottia_amnigena_S43_bc43__testmultiplegenomes.RAST.CDS.2302, Lelliottia_amnigena_S43_bc43__testmultiplegenomes.RAST.CDS.4384, Lelliottia_amnigena_S43_bc43__testmultiplegenomes.RAST.CDS.4387, Lelliottia_amnigena_S43_bc43__testmultiplegenomes.RAST.CDS.4383, Lelliottia_amnigena_S43_bc43__testmultiplegenomes.RAST.CDS.4388, Lelliottia_amnigena_S43_bc43__testmultiplegenomes.RAST.CDS.2295, Lelliottia_amnigena_S43_bc43__testmultiplegenomes.RAST.CDS.2294, Lelliottia_amnigena_S43_bc43__testmultiplegenomes.RAST.CDS.2298, Lelliottia_amnigena_S43_bc43__testmultiplegenomes.RAST.CDS.2299, Lelliottia_amnigena_S43_bc43__testmultiplegenomes.RAST.CDS.2297, Lelliottia_amnigena_S43_bc43__testmultiplegenomes.RAST.CDS.2296, Lelliottia_amnigena_S43_bc43__testmultiplegenomes.RAST.CDS.4389, Lelliottia_amnigena_S43_bc43__testmultiplegenomes.RAST.CDS.3148

Subsystem: Nitrogen metabolism